2-deoxy-D-ribose 1-phosphate degradation in Microbacterium marinum

Class: Carbohydrate degradation. Proteins placed by automatic annotation (unreviewed entries).

Sub-pathway: D-glyceraldehyde 3-phosphate and acetaldehyde from 2-deoxy-alpha-D-ribose 1-phosphate
Step 2 of 2: deoxyribose-phosphate aldolase (EC 4.1.2.4). Genes: deoC (BKA24_001217, A0A7W7BPL0)
  2-deoxy-D-ribose 5-phosphate = D-glyceraldehyde 3-phosphate + acetaldehyde [RHEA:12821]
